A KEGG organism pathway
Organism: Termitidicoccus mucosus (Prokaryotes > Bacteria > Verrucomicrobiota > Termitidicoccus)
The steps and any description are KEGG's general ones. This genome's genes are matched to them by orthology.

Genes
  OH491_23250: D-alanine--D-alanine ligase [K01921; EC 6.3.2.4]
  alr (OH491_25755): alanine racemase [K01775; EC 5.1.1.1]
  OH491_23200: UDP-N-acetylmuramoyl-tripeptide--D-alanyl-D-alanine ligase [K01929; EC 6.3.2.10]
  mraY (OH491_23215): phospho-N-acetylmuramoyl-pentapeptide-transferase [K01000; EC 2.7.8.13]
  OH491_23240: UDP-N-acetylglucosamine--N-acetylmuramyl-(pentapeptide) pyrophosphoryl-undecaprenol N-acetylglucosamine transferase [K02563; EC 2.4.1.227]

Name of this pathway: Vancomycin resistance - Termitidicoccus mucosus
KEGG pathway tmv01502
Class: Human Diseases > Drug resistance: antimicrobial

Vancomycin (VCM) is a glycopeptide antibiotic agent that inhibits the synthesis of peptidolgycan in the production of bacterial cell walls. It is active in most Gram-positive bacteria and acts by binding to the D-Ala-D-Ala C-terminus of pentapeptide, thus blocking the addition of subunits to the peptidoglycan backbone. The resistance to VCM was first described among enterococci in the late 1980s in Europe. Subsequently, vancomycin-resistant enteococci (VRE) have been observed in many countries. The genes encoding resistance are carried on plasmids that can tranfer themselves from cell to cell and on tranponsons that can jump from plamids to the chromosome. Up to now, at least six resistance operon types are characterized, namely VanA, VanB, VanC, VanD, VanE and VanG. The VanA and VanB operons are detected on plasmids or in the chromosome, whereas the rest are found in the chromosome. In addition, Streptomyces, which is non-pathogenic, non-glycopeptide-producing actinomycete, also shows high-level resistance to VCM. In Streptomyces, novel genes (vanK and vanJ) are characterized with no counterparts found in the resistance clusters of pathogenic bacteria. The expression of vancomycin resistance pathway is induced by the VanS-VanR two component system, and D-Ala-D-Lac or D-Ala-D-Ser dipsipeptides are formed in place of D-Ala-D-Ala dipeptide. Thus, VCM cannot bind to pentadepsipeptide[D-Lac] or pentadepsipeptide[D-Ser]. The D-Ala-D-Lac variation shows high levels of resistance to VCM, especially in VanA type, wheras the D-Ala-D-Ser variation shows low levels of resistance. The modified pepidoglycan can interact with cross-linking enzymes (PBPs), thus cell wall is successfully formed.
